NPHP4: predicted functional interactions
Reactome functional interaction network. Organism: Homo sapiens.

- NPHP4 has a predicted functional interaction (classifier score) with HSPA8 (0.91), INVS (0.90), PTK2B (0.91), RPGRIP1 (0.97), SPATA7 (0.91).